Organism: Solanum tuberosum
Source: MapMan bin assignment (Mercator4 v7, UniTato)

Genes assigned to this bin (3):
- Soltu.DM.03G029480
- Soltu.DM.05G027140
- Soltu.DM.12G013410

MapMan bin: Lipid metabolism > glycerolipid metabolism > phosphatidate homeostasis > diacylglycerol kinase activities > diacylglycerol kinase *(DGK1/2)
Identifier: 5.2.1.4.1
Parent bin: Lipid metabolism > glycerolipid metabolism > phosphatidate homeostasis > diacylglycerol kinase activities
